Organism: Glycine max
Source: MapMan bin assignment (PLAZA 5.0)

Classical (3):
- PTP1 (tyrosine phosphatase 1)
- Glyma.20G173900
- LOC100791465 (protein-tyrosine-phosphatase PTP1)

Subgroup 2 (2):
LOC100527219 LOC100797254

Subgroup 3 (1):
LOC100306388

Atypical (7):
LOC100814279, LOC100808199, Glyma.20G221250, LOC100799968, LOC100787713, LOC100785520, LOC100785746

MapMan bin: Protein modification > phosphorylation > protein tyrosine phosphatase (PTP) superfamily
Identifier: 18.4.24
Parent bin: Protein modification > phosphorylation
Child terms with annotated genes: Protein modification > phosphorylation > protein tyrosine phosphatase (PTP) superfamily > classical PTP phosphatase (3); Protein modification > phosphorylation > protein tyrosine phosphatase (PTP) superfamily > PTP phosphatase (LMW) (2); Protein modification > phosphorylation > protein tyrosine phosphatase (PTP) superfamily > PTP phosphatase (SSU72) (1); Protein modification > phosphorylation > protein tyrosine phosphatase (PTP) superfamily > atypical PTP phosphatase (PFA-DSP) (7)
